Tetrahydrofolate biosynthesis in Hymenobacter elongatus

Class: Cofactor biosynthesis. Proteins placed by automatic annotation (unreviewed entries).

Sub-pathway: 2-amino-4-hydroxy-6-hydroxymethyl-7,8-dihydropteridine diphosphate from 7,8-dihydroneopterin triphosphate
Step 3 of 4: dihydroneopterin aldolase (EC 4.1.2.25). Genes: folB (E5J99_03365, A0A4Z0PQC1)
  7,8-dihydroneopterin = 6-hydroxymethyl-7,8-dihydropterin + glycolaldehyde [RHEA:10540]

Sub-pathway: 5,6,7,8-tetrahydrofolate from 7,8-dihydrofolate
Step 1 of 1: dihydrofolate reductase (EC 1.5.1.3). Genes: E5J99_04915 (A0A4Z0PNL6)
  (6S)-5,6,7,8-tetrahydrofolate + NADP(+) = 7,8-dihydrofolate + NADPH + H(+) [RHEA:15009]

Not placed at a step:
Other members. Genes: folK (E5J99_17330, A0A4Z0PGD2)
